One subsystem of KBase model GCF_000963865.1, a genome-scale metabolic model of Flagellimonas lutaonensis: 3 reactions and 3 genes.
The model file names no subsystems; reactions are grouped by the subsystem or pathway that their identifiers have in BiGG, VMH, KEGG or MetaCyc, so a group may be only a fragment of its pathway.

reaction | equation | compartment | EC | gene rule | PMID
UDP-N-acetylmuramate:L-alanine ligase (ADP-forming) | ATP + L-Alanine + UDP-MurNAc => ADP + Phosphate + H+ + UDP-N-acetylmuramoyl-L-alanine | cytosol | 6.3.2.8 | VC82_RS10470 | -
UDP-N-acetylmuramoyl-L-alanine:D-glutamate ligase(ADP-forming) | ATP + D-Glutamate + UDP-N-acetylmuramoyl-L-alanine => ADP + Phosphate + H+ + UDP-N-acetylmuramoyl-L-alanyl-D-glutamate | cytosol | 6.3.2.9 | VC82_RS10455 | -
glutamate racemase | L-Glutamate <=> D-Glutamate | cytosol | 5.1.1.3 | VC82_RS10010 | -

Subsystem: D-Glutamine and D-glutamate metabolism